Protein biosynthesis > aminoacyl-tRNA synthetase activities > cysteine-tRNA ligase
Oryza brachyantha, MapMan bin assignment (PLAZA 5.0)

Identifier: 17.2.5
Parent bin: Protein biosynthesis > aminoacyl-tRNA synthetase activities

Genes assigned to this bin (3):
- LOC102699478 (cysteine--tRNA ligase CPS1, chloroplastic/mitochondrial-like)
- LOC102705464 (cysteine--tRNA ligase CPS1 homolog, chloroplastic/mitochondrial)
- OB10G19710
